LPS lipid A biosynthesis in Buttiauxella agrestis ATCC 33320

Class: Bacterial outer membrane biogenesis. Proteins placed by automatic annotation (unreviewed entries).

Member: UDP-N-acetylglucosamine diphosphorylase (EC 2.7.7.23); glucosamine-1-phosphate N-acetyltransferase (EC 2.3.1.157). Genes: glmU (GBAG_4164, A0A085FZM7)
  N-acetyl-alpha-D-glucosamine 1-phosphate + UTP + H(+) = UDP-N-acetyl-alpha-D-glucosamine + diphosphate [RHEA:13509]
  alpha-D-glucosamine 1-phosphate + acetyl-CoA = N-acetyl-alpha-D-glucosamine 1-phosphate + CoA + H(+) [RHEA:13725]
